Organism: Ustilago bromivora. Proteins placed by automatic annotation (unreviewed entries).

Sub-pathway: UDP-alpha-D-xylose from UDP-alpha-D-glucuronate
Step 1 of 1: UDP-glucuronate decarboxylase (EC 4.1.1.35). Genes: UBRO2_04393 (A0A1K0G4Y4)
  UDP-alpha-D-glucuronate + H(+) = UDP-alpha-D-xylose + CO2 [RHEA:23916]

Pathway: UDP-alpha-D-xylose biosynthesis (nucleotide-sugar biosynthesis) in Ustilago bromivora.
